Organism: Zostera marina
Source: MapMan bin assignment (PLAZA 5.0)

Genes assigned to this bin (1):
- Zosma02g04860

MapMan bin: RNA processing > pre-mRNA splicing > U6-associated LSm accessory ribonucleoprotein complex > component LSm3
Identifier: 16.2.3.3
Parent bin: RNA processing > pre-mRNA splicing > U6-associated LSm accessory ribonucleoprotein complex
